Myo-inositol biosynthesis in Metarhizium brunneum

Class: Polyol metabolism. Proteins placed by automatic annotation (unreviewed entries).

Sub-pathway: myo-inositol from D-glucose 6-phosphate
Step 1 of 2: inositol-3-phosphate synthase (EC 5.5.1.4). Genes: ino1 (G6M90_00g074210, A0A7D5Z9P3)
  D-glucose 6-phosphate = 1D-myo-inositol 3-phosphate [RHEA:10716]
Step 2 of 2: inositol-phosphate phosphatase (EC 3.1.3.25). Genes: INM2 (G6M90_00g007350, A0A7D5UTB5), qutG (G6M90_00g005190, A0A7D5YME7)
  a myo-inositol phosphate + H2O = myo-inositol + phosphate [RHEA:24056]
